Organism: Homo sapiens

Predicted complexes listed under this subunit:
- PKDCC, BRIP1, [this subunit], POMK [hu.MAP]
- USP30, SLC35F2, BRIP1, [this subunit], POMK [hu.MAP2]
- S1PR2, PKDCC, PIGB, BRIP1, [this subunit], POMK [hu.MAP]
- S1PR2, PKDCC, SLC35F2, BRIP1, [this subunit], POMK [hu.MAP]
- PKDCC, CERS6, USP30, SLC35F2, GOLGA5, TLCD4, BRIP1, [this subunit], POMK [hu.MAP2]

Subunit: TMEM120A